Fructose and mannose metabolism in Yarrowia lipolytica CLIB122
Subsystem of eciYali_batch (ecModels, model), a genome-scale metabolic model of Yarrowia lipolytica CLIB122. It holds 30 reactions and 15 genes.

reaction | equation | compartment | EC | gene rule | PMID
D-sorbitol dehydrogenase (D-fructose producing) (No1) | D-glucitol + NAD + 1.7253e-06 prot_Q6C648 → D-fructose + H+ + NADH | cytoplasm | - | YALI0E12463g | -
hexokinase (D-fructose:ATP) (No1) | ATP + D-fructose + 4.4587e-06 prot_F2Z672 → ADP + D-fructose 6-phosphate + H+ | cytoplasm | - | YALI0B22308g | -
6-phosphofructo-2-kinase (No1) | ATP + D-fructose 6-phosphate + 0.0019841 prot_Q6C045 → ADP + beta-D-fructose 2,6-bisphosphate + H+ | cytoplasm | - | YALI0F27885g | -
fructose-2,6-bisphosphate 2-phosphatase (No1) | beta-D-fructose 2,6-bisphosphate + H2O + 0.00062143 prot_Q6C5J2 → D-fructose 6-phosphate + phosphate | cytoplasm | - | YALI0E17633g | -
phosphofructokinase (No1) | ATP + D-fructose 6-phosphate + 7.78089e-07 prot_P59680 → ADP + D-fructose 1,6-bisphosphate + H+ | cytoplasm | - | YALI0D16357g | -
fructose-bisphosphatase (No1) | D-fructose 1,6-bisphosphate + H2O + 5.6689e-05 prot_Q6CGV1 → D-fructose 6-phosphate + phosphate | cytoplasm | - | YALI0A15972g | -
mannose-6-phosphate isomerase (reversible) (No1) | D-fructose 6-phosphate + 1.9701e-06 prot_Q6CE59 → D-mannose 6-phosphate | cytoplasm | - | YALI0B18348g | -
mannose-6-phosphate isomerase (No1) | D-mannose 6-phosphate + 1.3889e-05 prot_Q6CE59 → D-fructose 6-phosphate | cytoplasm | - | YALI0B18348g | -
phosphomannomutase (reversible) (No1) | D-mannose 6-phosphate + 2.775e-05 prot_Q6C985 → D-mannose 1-phosphate | cytoplasm | - | YALI0D13112g | -
mannose-1-phosphate guanylyltransferase (No1) | D-mannose 1-phosphate + GTP + H+ + 1.418e-06 prot_Q6CCU3 → diphosphate + GDP-alpha-D-mannose | cytoplasm | - | YALI0C06490g | -
phosphomannomutase (No1) | D-mannose 1-phosphate + 6.3131e-05 prot_Q6C985 → D-mannose 6-phosphate | cytoplasm | - | YALI0D13112g | -
fructose-bisphosphate aldolase (No1) | D-fructose 1,6-bisphosphate + 6.0386e-06 prot_Q6C4K5 → dihydroxyacetone phosphate + glyceraldehyde 3-phosphate | cytoplasm | - | YALI0E26004g | -
triose-phosphate isomerase (No1) | dihydroxyacetone phosphate + 5.5556e-07 prot_Q6C2T9 → glyceraldehyde 3-phosphate | cytoplasm | - | YALI0F05214g | -
fructose-bisphosphate aldolase (reversible) (No1) | dihydroxyacetone phosphate + glyceraldehyde 3-phosphate + 0.13889 prot_Q6C4K5 → D-fructose 1,6-bisphosphate | cytoplasm | - | YALI0E26004g | -
triose-phosphate isomerase (reversible) (No1) | glyceraldehyde 3-phosphate + 1.6633e-08 prot_Q6C2T9 → dihydroxyacetone phosphate | cytoplasm | - | YALI0F05214g | -
D-fructose 1-phosphate D-glyceraldehyde-3-phosphate-lyase (reversible) (No1) | D-glyceraldehyde + dihydroxyacetone phosphate + 0.13889 prot_Q6C4K5 → D-fructose 1-phosphate | cytoplasm | - | YALI0E26004g | -
D-fructose 1-phosphate D-glyceraldehyde-3-phosphate-lyase (No1) | D-fructose 1-phosphate + 4.5687e-05 prot_Q6C4K5 → D-glyceraldehyde + dihydroxyacetone phosphate | cytoplasm | - | YALI0E26004g | -
sedoheptulose 1,7-bisphosphate D-glyceraldehyde-3-phosphate-lyase (reversible) (No1) | D-erythrose 4-phosphate + dihydroxyacetone phosphate + 0.13889 prot_Q6C4K5 → sedoheptulose 1,7-bisphosphate | cytoplasm | - | YALI0E26004g | -
sedoheptulose 1,7-bisphosphate D-glyceraldehyde-3-phosphate-lyase (No1) | sedoheptulose 1,7-bisphosphate + 0.092593 prot_Q6C4K5 → D-erythrose 4-phosphate + dihydroxyacetone phosphate | cytoplasm | - | YALI0E26004g | -
mannitol dehydrogenase (reversible) (No1) | D-fructose + H+ + NADPH + 3.7261e-07 prot_Q6CEE9 → NADP(+) + D-mannitol | cytoplasm | - | YALI0B16192g | -
mannitol dehydrogenase (No1) | NADP(+) + D-mannitol + 3.7261e-07 prot_Q6CEE9 → D-fructose + H+ + NADPH | cytoplasm | - | YALI0B16192g | -
dihydroxyacetone kinase (arm) | ATP + glycerone → pmet_y000354 | cytoplasm | - | YALI0E20691g or YALI0F09273g | -
dihydroxyacetone kinase (No1) | pmet_y000354 + 1.1564e-05 prot_Q6C564 → ADP + dihydroxyacetone phosphate + H+ | cytoplasm | - | YALI0E20691g | -
dihydroxyacetone kinase (No2) | pmet_y000354 + 1.1564e-05 prot_Q6C2B3 → ADP + dihydroxyacetone phosphate + H+ | cytoplasm | - | YALI0F09273g | -
hexokinase (D-glucose:ATP) (arm) | ATP + D-glucose → pmet_y000534 | cytoplasm | - | YALI0B22308g or YALI0E15488g | -
hexokinase (D-glucose:ATP) (No1) | 0.00016633 prot_F2Z672 + pmet_y000534 → ADP + D-glucose 6-phosphate + H+ | cytoplasm | - | YALI0B22308g | -
hexokinase (D-glucose:ATP) (No2) | pmet_y000534 + 2.31481e-06 prot_Q6C5S9 → ADP + D-glucose 6-phosphate + H+ | cytoplasm | - | YALI0E15488g | -
hexokinase (D-mannose:ATP) (No1) | ATP + D-mannose + 4.4587e-06 prot_F2Z672 → ADP + D-mannose 6-phosphate + H+ | cytoplasm | - | YALI0B22308g | -
L-sorbitol dehydrogenase (L-sorbose-producing) (No1) | L-glucitol + NAD + 1.7253e-06 prot_Q6C648 → H+ + L-sorbose + NADH | cytoplasm | - | YALI0E12463g | -
phosphofructokinase (s7p) (No1) | ATP + sedoheptulose 7-phosphate + 7.78089e-07 prot_P59680 → ADP + H+ + sedoheptulose 1,7-bisphosphate | cytoplasm | - | YALI0D16357g | -